Organism: Ferroglobus placidus DSM 10642, genome GCF_000025505.1 (Euryarchaeota); 3 of 9 orthologous groups of one pathway present.

- FolE2, GTP cyclohydrolase II (COG1469; EC 3.5.4.16): FERP_RS03760 (WP_012965267.1, 305 aa)
  GTP + H2O = 7,8-dihydroneopterin 3'-triphosphate + formate + H(+)
- NIF3, GTP cyclohydrolase II (COG0327; EC 3.5.4.16): FERP_RS08590 (WP_012966198.1, 247 aa)
  GTP + H2O = 7,8-dihydroneopterin 3'-triphosphate + formate + H(+)
- FolP, Dihydropteroate synthase (COG0294; EC 2.5.1.15): FERP_RS11235 (WP_244403184.1, 500 aa)
  (7,8-dihydropterin-6-yl)methyl diphosphate + 4-aminobenzoate = 7,8-dihydropteroate + diphosphate
Not found in this genome: FolE (COG0302), PhoA (COG1785), FolB (COG1539), FolK (COG0801), FolC (COG0285), FolA (COG0262)

Pathway or system: Folate biosynthesis.
